Organism: Zea mays
Source: MapMan bin assignment (MapMan store resource 537)

Genes assigned to this bin (2):
- LOC103643172 (mediator of RNA polymerase II transcription subunit 15a)
- LOC100383729 (uncharacterized LOC100383729)

MapMan bin: RNA biosynthesis > RNA polymerase II-dependent transcription > transcription co-activation > MEDIATOR complex > tail module > component MED15
Identifier: 15.3.4.4.3.5
Parent bin: RNA biosynthesis > RNA polymerase II-dependent transcription > transcription co-activation > MEDIATOR complex > tail module
